Organism: Fusobacterium animalis 11_3_2. Proteins placed by automatic annotation (unreviewed entries).

Sub-pathway: L-seryl-tRNA(Sec) from L-serine and tRNA(Sec)
Step 1 of 1: serine--tRNA ligase (EC 6.1.1.11). Genes: serS (HMPREF0401_02586, F7L413)
  tRNA(Ser) + L-serine + ATP = L-seryl-tRNA(Ser) + AMP + diphosphate + H(+) [RHEA:12292]
  tRNA(Sec) + L-serine + ATP = L-seryl-tRNA(Sec) + AMP + diphosphate + H(+) [RHEA:42580]

Pathway: selenocysteinyl-tRNA(Sec) biosynthesis (aminoacyl-trna biosynthesis) in Fusobacterium animalis 11_3_2.
